One subsystem of AGORA2 Neisseria cinerea ATCC 14685, a genome-scale metabolic model of Neisseria cinerea ATCC 14685, version 2.01: 13 reactions and 11 genes.
Reactions are grouped by the subsystem they have in other AGORA2 strains.

reaction | equation | compartment | EC | gene rule | PMID
O-Phospho-4-hydroxy-L-threonine:2-oxoglutarate aminotransferase | L-glutamate + 2-Oxo-3-hydroxy-4-phosphobutanoate <=> 2-Oxoglutarate + O-Phospho-4-hydroxy-L-threonine | cytoplasm | 2.6.1.52 | 546262.4.1841.peg | -
4-Hydroxy-L-threonine synthase | H2O + O-Phospho-4-hydroxy-L-threonine => 4-Hydroxy-L-threonine + phosphate | cytoplasm | 4.2.3.1 | g.2181.peg.120 | -
Pyridoxine 5-phosphate synthase | 1-deoxy-D-xylulose 5-phosphate + NAD+ + O-Phospho-4-hydroxy-L-threonine => CO2 + 2 H2O + H+ + NADH + Pyridoxine 5-phosphate + phosphate | cytoplasm | 2.6.99.2 | 546262.4.peg.1064 | -
Pyridoxine 5-Phosphate Oxidase | O2 + Pyridoxine 5-phosphate => Hydrogen peroxide + Pyridoxal 5-phosphate | cytoplasm | 1.4.3.5 | 546262.4.85.peg | -
Pyridoxal 5-Phosphate Phosphatase | H2O + Pyridoxal 5-phosphate => phosphate + Pyridoxal | cytoplasm | 3.1.3.74 | 546262.4.1898_15.peg or 546262.4.1899_15.peg | -
Pyridoxal Kinase | ATP + Pyridoxal => ADP + H+ + Pyridoxal 5-phosphate | cytoplasm | 2.7.1.35 | g.2181.peg.20 | -
pyridoxine 5-phosphate oxidase (anaerboic | NAD+ + Pyridoxine 5-phosphate => H+ + NADH + Pyridoxal 5-phosphate | cytoplasm | 1.4.3.5 | 546262.4.peg.85 | -
NAD-dependent threonine 4-phosphate dehydrogenase | NAD+ + O-Phospho-4-hydroxy-L-threonine <=> 2-Amino-3-oxo-4-phosphonooxybutyrate + H+ + NADH | cytoplasm | 1.1.1.262 | 546262.4.721_6.peg | -
4-hydroxythreonine-4-phosphate dehydrogenase | 2-Amino-3-oxo-4-phosphonooxybutyrate + H+ => 3-Amino-2-oxopropyl phosphate + CO2 | cytoplasm | 1.1.1.262 | g.2181.peg.1504 | -
pyridoxine 5-phosphate synthase | 3-Amino-2-oxopropyl phosphate + 1-deoxy-D-xylulose 5-phosphate => 2 H2O + H+ + Pyridoxine 5-phosphate + phosphate | cytoplasm | 2.6.99.2 | 546262.4.1064.peg | -
Pyridoxamine Kinase | ATP + Pyridoxamine => ADP + H+ + Pyridoxamine 5-phosphate | cytoplasm | 2.7.1.35 | g.2181.peg.20 | -
Pyridoxamine 5-Phosphate Oxidase | H2O + O2 + Pyridoxamine 5-phosphate => Hydrogen peroxide + Ammonium + Pyridoxal 5-phosphate | cytoplasm | 1.4.3.5 | 546262.4.peg.85 | -
Pyridoxine Kinase | ATP + Pyridoxine => ADP + H+ + Pyridoxine 5-phosphate | cytoplasm | 2.7.1.35 | g.2181.peg.20 | -

Subsystem: Vitamin B6 metabolism